Pathway: Nicotinate and nicotinamide metabolism - Streptomyces citrinus
KEGG pathway scit00760
Organism: Streptomyces citrinus (Prokaryotes > Bacteria > Actinomycetota > Streptomyces)
Projected from a reference pathway through KEGG orthologs, so not all of it need apply to this organism.
Only part of this genome's gene assignments is listed here.
Class: Metabolism > Metabolism of cofactors and vitamins

## NAD biosynthesis, aspartate => quinolinate => NAD (module M00115, partly present)
1) L-Aspartate => Iminoaspartate. Reaction R00481 or R07410 or R07407.
2) Iminoaspartate => Quinolinate. Quinolinate + 2 H2O + Orthophosphate <=> Iminoaspartate + Glycerone phosphate (R04292, EC 2.5.1.72). Catalysed by quinolinate synthase: nadA (V2W30_11120).
3) Quinolinate => Nicotinate D-ribonucleotide. Nicotinate D-ribonucleotide + Diphosphate + CO2 <=> Quinolinate + 5-Phospho-alpha-D-ribose 1-diphosphate (R03348, EC 2.4.2.19). Catalysed by nicotinate-nucleotide pyrophosphorylase (carboxylating): nadC (V2W30_21975).
4) Nicotinate D-ribonucleotide <=> Deamino-NAD+. ATP + Nicotinate D-ribonucleotide <=> Diphosphate + Deamino-NAD+ (R03005, EC 2.7.7.18). Catalysed by nicotinate-nucleotide adenylyltransferase: nadD (V2W30_13450).
5) Deamino-NAD+ => NAD+. Reaction R00189 or R00257.

## Further reactions
Succinate semialdehyde => Succinate. Succinate semialdehyde + NAD+ + H2O <=> Succinate + NADH + H+ (R00713, EC 1.2.1.16). Catalysed by succinate-semialdehyde dehydrogenase / glutarate-semialdehyde dehydrogenase: V2W30_15900.
Succinate semialdehyde => Succinate. Succinate semialdehyde + NADP+ + H2O <=> Succinate + NADPH + H+ (R00714, EC 1.2.1.16, 1.2.1.79). Catalysed by succinate-semialdehyde dehydrogenase / glutarate-semialdehyde dehydrogenase: V2W30_15900.
Nicotinate D-ribonucleotide => Nicotinate D-ribonucleoside. Nicotinate D-ribonucleotide + H2O <=> Nicotinate D-ribonucleoside + Orthophosphate (R03346, EC 3.1.3.5). Catalysed by 5'-nucleotidase: V2W30_18620.
Deamino-NAD+ => Nicotinate D-ribonucleotide. Deamino-NAD+ + H2O <=> AMP + Nicotinate D-ribonucleotide (R03004, EC 3.6.1.22). Catalysed by NAD+ diphosphatase: nudC (V2W30_26100).
NAD+ => Nicotinamide D-ribonucleotide. NAD+ + H2O <=> AMP + Nicotinamide D-ribonucleotide (R00103, EC 3.6.1.22). Catalysed by NAD+ diphosphatase: nudC.
Nicotinamide D-ribonucleotide <=> NAD+. ATP + Nicotinamide D-ribonucleotide <=> Diphosphate + NAD+ (R00137, EC 2.7.7.18). Catalysed by nicotinate-nucleotide adenylyltransferase: nadD.
Nicotinamide D-ribonucleotide => Nicotinamide-beta-riboside. Nicotinamide D-ribonucleotide + H2O <=> Nicotinamide-beta-riboside + Orthophosphate (R02323, EC 3.1.3.5). Catalysed by 5'-nucleotidase: V2W30_18620.
